Pathway: Propanoate metabolism - Microchaete diplosiphon
KEGG pathway mdp00640
Organism: Microchaete diplosiphon (Prokaryotes > Bacteria > Cyanobacteriota > Microchaete)
Genes are placed on KEGG's reference pathway by orthology. The organism may not use every step.
Only part of this genome's gene assignments is listed here.
Class: Metabolism > Carbohydrate metabolism

Reactions:
  3-Oxopropanoate => Acetyl-CoA. 3-Oxopropanoate + CoA + NAD+ <=> Acetyl-CoA + CO2 + NADH + H+ (R00705, EC 1.2.1.18, 1.2.1.27). Catalysed by malonate-semialdehyde dehydrogenase (acetylating) / methylmalonate-semialdehyde dehydrogenase: NIES3275_24400.
  3-Oxopropanoate => Acetyl-CoA. 3-Oxopropanoate + CoA + NADP+ <=> Acetyl-CoA + CO2 + NADPH + H+ (R00706, EC 1.2.1.18). Catalysed by malonate-semialdehyde dehydrogenase (acetylating) / methylmalonate-semialdehyde dehydrogenase: NIES3275_24400.
  Oxaloacetate + Propanoyl-CoA <=> 2-Methylcitrate. 2-Methylcitrate + CoA <=> Propanoyl-CoA + Oxaloacetate + H2O (R00931, EC 2.3.3.5). Catalysed by 2-methylcitrate synthase: gltA (NIES3275_30730).
  (Z)-But-2-ene-1,2,3-tricarboxylate <=> (2S,3R)-3-Hydroxybutane-1,2,3-tricarboxylate. (2S,3R)-3-Hydroxybutane-1,2,3-tricarboxylate <=> (Z)-But-2-ene-1,2,3-tricarboxylate + H2O (R04425, EC 4.2.1.99). Catalysed by aconitate hydratase 2 / 2-methylisocitrate dehydratase: NIES3275_00420.
  Propanoyl-CoA <=> Propionyladenylate. Propionyladenylate + CoA <=> AMP + Propanoyl-CoA (R00926, EC 6.2.1.1). Catalysed by acetyl-CoA synthetase: NIES3275_64550.
  Propionyladenylate <=> Propanoate. ATP + Propanoate <=> Diphosphate + Propionyladenylate (R01354, EC 6.2.1.1). Catalysed by acetyl-CoA synthetase: NIES3275_64550.
  Enzyme N6-(dihydrolipoyl)lysine => Enzyme N6-(lipoyl)lysine. Enzyme N6-(dihydrolipoyl)lysine + NAD+ <=> Enzyme N6-(lipoyl)lysine + NADH + H+ (R07618, EC 1.8.1.4). Catalysed by dihydrolipoyl dehydrogenase: NIES3275_41250.
  Propanoate <=> Propanoyl phosphate. ATP + Propanoate <=> ADP + Propanoyl phosphate (R01353, EC 2.7.2.1). Catalysed by acetate kinase: NIES3275_20310.
  beta-Alanine <=> 3-Oxopropanoate. beta-Alanine + 2-Oxoglutarate <=> 3-Oxopropanoate + L-Glutamate (R00908, EC 2.6.1.19). Catalysed by 4-aminobutyrate aminotransferase: NIES3275_13880.
  Acetyl-CoA => Malonyl-CoA. ATP + Acetyl-CoA + HCO3- <=> ADP + Orthophosphate + Malonyl-CoA (R00742, EC 6.4.1.2). Catalysed by acetyl-CoA carboxylase, biotin carboxylase subunit: NIES3275_05360; acetyl-CoA carboxylase carboxyl transferase subunit alpha: NIES3275_62180; acetyl-CoA carboxylase carboxyl transferase subunit beta: NIES3275_68980.
  (S)-Methylmalonate semialdehyde => Propanoyl-CoA. (S)-Methylmalonate semialdehyde + CoA + NAD+ <=> Propanoyl-CoA + CO2 + NADH + H+ (R00935, EC 1.2.1.27). Catalysed by malonate-semialdehyde dehydrogenase (acetylating) / methylmalonate-semialdehyde dehydrogenase: NIES3275_24400.
  Succinate <=> Succinyl-CoA. ATP + Succinate + CoA <=> ADP + Orthophosphate + Succinyl-CoA (R00405, EC 6.2.1.5). Catalysed by succinyl-CoA synthetase alpha subunit: NIES3275_23120; succinyl-CoA synthetase beta subunit: NIES3275_23110.
